cyclic electron flow

Organism: Solanum lycopersicum
Source: TomatoCyc table of 20230103 (computationally predicted pathway/genome database)

Reactions in order:
1. hν [cytosol] + a reduced plastocyanin [in] + an oxidized ferredoxin [iron-sulfur] cluster [out] => an oxidized plastocyanin [in] + a reduced ferredoxin [iron-sulfur] cluster [out] (EC 1.97.1.12; RXN-15479)
   enzyme: photosystem I, encoded by Solyc00g500056.1, Solyc00g500057.1, Solyc00g500138.1, Solyc00g500139.1, Solyc00g500208.1, Solyc00g500209.1, Solyc01g017300.2, Solyc01g017320.1, Solyc01g017330.3, Solyc02g011760.1, Solyc02g020960.3, Solyc02g069450.3, Solyc02g069460.3, Solyc05g020010.1, Solyc06g009940.1, Solyc06g009950.1, Solyc06g074200.4, Solyc06g082940.3, Solyc06g082950.5, Solyc07g021230.1, Solyc07g021240.1, Solyc07g021250.1, Solyc07g066150.1, Solyc08g006930.3, Solyc08g013670.3, Solyc08g074307.3, Solyc09g015290.1, Solyc09g015300.1, Solyc09g015340.3, Solyc09g059640.3, Solyc10g005050.3, Solyc10g017890.1, Solyc10g017900.1, Solyc10g017910.3, Solyc12g032960.1, Solyc12g032970.1, Solyc12g032980.1, Solyc12g033000.1, Solyc12g033040.1, Solyc12g033060.1, Solyc12g033070.1, Solyc12g035580.1, Solyc12g035730.1, Solyc12g035740.1, Solyc12g062590.1, Solyc12g062600.1, Solyc12g062610.1
   follows step 3
2. 2 reduced ferredoxin [iron-sulfur] cluster [out] + 6 H+ [out] + a plastoquinone => 4 H+ + 2 oxidized ferredoxin [iron-sulfur] cluster [out] + a plastoquinol (EC 7.1.1.10; RXN-22408)
   no enzyme is linked to this step in the database
3. a plastoquinol + 2 oxidized plastocyanin [in] + 2 H+ [out] => a plastoquinone + 4 H+ [in] + 2 reduced plastocyanin [in] (EC 7.1.1.6; PLASTOQUINOL--PLASTOCYANIN-REDUCTASE-RXN)
   enzyme: plastoquinol-plastocyanin reductase, encoded by Solyc00g500020.1, Solyc00g500067.1, Solyc00g500073.1, Solyc01g017740.3, Solyc05g023720.1, Solyc07g032450.1, Solyc10g045220.1, Solyc12g005630.2

Genes (55): Solyc00g500056, Solyc00g500057, Solyc00g500138, Solyc00g500139, Solyc00g500208, Solyc00g500209, Solyc01g017300, Solyc01g017320, Solyc01g017330, Solyc02g011760, Solyc02g020960, Solyc02g069450, Solyc02g069460, Solyc05g020010, Solyc06g009940, Solyc06g009950, Solyc06g074200, Solyc06g082940, Solyc06g082950, Solyc07g021230, Solyc07g021240, Solyc07g021250, Solyc07g066150, Solyc08g006930, Solyc08g013670, Solyc08g074307, Solyc09g015290, Solyc09g015300, Solyc09g015340, Solyc09g059640, Solyc10g005050, Solyc10g017890, Solyc10g017900, Solyc10g017910, Solyc12g032960, Solyc12g032970, Solyc12g032980, Solyc12g033000, Solyc12g033040, Solyc12g033060, Solyc12g033070, Solyc12g035580, Solyc12g035730, Solyc12g035740, Solyc12g062590, Solyc12g062600, Solyc12g062610, Solyc00g500020, Solyc00g500067, Solyc00g500073, Solyc01g017740, Solyc05g023720, Solyc07g032450, Solyc10g045220, Solyc12g005630

Identifier: PWY-8270
Pathway class: Electron Transfer Chains; Photosynthesis
Expected taxonomic range: Cyanobacteriota; Dictyochophyceae; Glaucocystophyceae; Chlorarachniophyceae; Raphidophyceae; Eustigmatophyceae; Dinophyceae; Chromerida; Bacillariophyta; Cryptophyta; Haptophyceae; Xanthophyceae; Chlorophyta; Euglenozoa; Rhodophyta; Phaeophyceae; Chrysophyceae; Bacteria; Viridiplantae

Summary (from the reference record of this pathway):
The aerobic photosynthesis pathway generates two main products: proton motive force (which is translated to ATP production by ATP synthase) and NADPH. When the ATP supply drops and the level of NADPH rises, plant chloroplasts and cyanobacteria can shift to an alternative pathway that bypasses photosystem II, called "cyclic electron flow". In this pathway the electrons generated by photosystem I are transferred to ferredoxin, just like they are in regular photosynthesis. However, instead of transferring those electrons to EC 1.18.1.2, which results in NADPH production, the ferredoxin transfers the electrons to the NDH-1 complex, which returns them to the plastoquinone pool. Plastoquinol delivers the elelctrons to EC 7.1.1.6 (known better as the cytochrome b6f complex), which generates proton motive force due to the Q-cycle and transfers the electrons to plastocyanin. Plastocyanin delivers the electron back to photosystem I, closing the cycle. The truncated cycle bypasses NADPH production, but generates ATP due to the proton motive force generated by EC 7.1.1.6.
